# Bacterial secretion system - Sporomusa termitida
KEGG pathway sted03070
Organism: Sporomusa termitida (Prokaryotes > Bacteria > other Bacillota > Sporomusa)
The steps and any description are KEGG's general ones. This genome's genes are matched to them by orthology.
Class: Environmental Information Processing > Membrane transport

Genes
tolC_1 (SPTER_03060): Outer membrane protein TolC [K12340]
tolC_2 (SPTER_31930): Outer membrane protein TolC [K12340]
SPTER_35070: type I secretion outer membrane protein, TolC family [K12340]
SPTER_44260: type I secretion outer membrane protein, TolC family [K12340]
secDF (SPTER_21900): Protein translocase subunit SecDF [K03072]
secF (SPTER_21890): Protein translocase subunit SecF [K03074]
secE (SPTER_00440): Protein translocase subunit SecE [K03073]
secG (SPTER_33030): putative protein-export membrane protein SecG [K03075]
secY (SPTER_00780): Protein translocase subunit SecY [K03076]
SPTER_21930: yajC: preprotein translocase, YajC subunit [K03210]
yidC2 (SPTER_45650): Membrane protein insertase YidC 2 [K03217]
secA (SPTER_33470): Protein translocase subunit SecA [K03070; EC 7.4.2.8]
ftsY (SPTER_17570): Signal recognition particle receptor FtsY [K03110]
ffh (SPTER_17590): Signal recognition particle protein [K03106; EC 3.6.5.4]
tatA (SPTER_13580): Sec-independent protein translocase protein TatA [K03116]
tatC (SPTER_13590): Sec-independent protein translocase protein TatC [K03118]
